Organism: Reinekea forsetii Hel1 31 D35, genome GCF_002795845.1 (Gammaproteobacteria); 5 of 8 orthologous groups of one pathway present.

- PdxB, 4-phosphoerythronate dehydrogenase (COG1052; EC 1.1.1.290): REIFOR_RS06780 (WP_158524312.1, 307 aa), REIFOR_RS08775 (WP_100257199.1, 330 aa)
- dxs, Deoxyxylulose-5-phosphate synthase (COG1154; EC 2.2.1.7): REIFOR_RS13995 (WP_100258155.1, 628 aa)
- pdxA, 4-hydroxy-L-threonine phosphate dehydrogenase PdxA (COG1995; EC 1.1.1.262): REIFOR_RS02250 (WP_100258669.1, 331 aa)
- pdxJ, Pyridoxine 5'-phosphate synthase PdxJ (COG0854; EC 2.6.99.2): REIFOR_RS16600 (WP_100258616.1, 244 aa)
- pdxH, Pyridoxine/pyridoxamine 5'-phosphate oxidase (COG0259; EC 1.4.3.5): REIFOR_RS16470 (WP_100258594.1, 212 aa)
Not found in this genome: pdxK (COG2240), SNZ1 (COG0214), SNZ2 (COG0311)

Pathway or system: Pyridoxal phosphate biosynthesis.
